Pathway: Ribosome - Mesorhizobium maamorense
KEGG pathway meor03010
Organism: Mesorhizobium maamorense (Prokaryotes > Bacteria > Alphaproteobacteria > Mesorhizobium)
The steps and any description are KEGG's general ones. This genome's genes are matched to them by orthology.
Only part of this genome's gene assignments is listed here.
Class: Genetic Information Processing > Translation

## Genes
- ACIU1A_24140: 16S ribosomal RNA [K01977]
- rplA (ACIU1A_10410): 50S ribosomal protein L1 [K02863]
- rplJ (ACIU1A_10415): large subunit ribosomal protein L10 [K02864]
- rplK (ACIU1A_10405): large subunit ribosomal protein L11 [K02867]
- rplN (ACIU1A_10525): large subunit ribosomal protein L14 [K02874]
- rplO (ACIU1A_10570): large subunit ribosomal protein L15 [K02876]
- rplP (ACIU1A_10510): large subunit ribosomal protein L16 [K02878]
- rplR (ACIU1A_10555): large subunit ribosomal protein L18 [K02881]
- rplT (ACIU1A_29910): large subunit ribosomal protein L20 [K02887]
- rplX (ACIU1A_10530): large subunit ribosomal protein L24 [K02895]
- ACIU1A_21415: 50S ribosomal protein L25/general stress protein Ctc [K02897]
- rpmB (ACIU1A_24645): large subunit ribosomal protein L28 [K02902]
- rpmC (ACIU1A_10515): large subunit ribosomal protein L29 [K02904]
- rplC (ACIU1A_10475): large subunit ribosomal protein L3 [K02906]
- rpmD (ACIU1A_10565): large subunit ribosomal protein L30 [K02907]
- rpmE (ACIU1A_25975): large subunit ribosomal protein L31 [K02909]
- rpmG (ACIU1A_12250): large subunit ribosomal protein L33 [K02913]
- ykgO (ACIU1A_25550): large subunit ribosomal protein L36 [K02919]
- rplE (ACIU1A_10535): large subunit ribosomal protein L5 [K02931]
- rplL (ACIU1A_10420): 50S ribosomal protein L7/L12 [K02935]
- rplI (ACIU1A_07360): large subunit ribosomal protein L9 [K02939]
- rpsA (ACIU1A_30470): small subunit ribosomal protein S1 [K02945]
- rpsL (ACIU1A_10450): small subunit ribosomal protein S12 [K02950]
- rpsN (ACIU1A_10540): small subunit ribosomal protein S14 [K02954]
- rpsQ (ACIU1A_10520): small subunit ribosomal protein S17 [K02961]
- rpsR (ACIU1A_07365): small subunit ribosomal protein S18 [K02963]
- rpsS (ACIU1A_10495): small subunit ribosomal protein S19 [K02965]
- rpsB (ACIU1A_11490): small subunit ribosomal protein S2 [K02967]
- rpsU (ACIU1A_23150): small subunit ribosomal protein S21 [K02970]
- rpsD (ACIU1A_09645): small subunit ribosomal protein S4 [K02986]
- rpsE (ACIU1A_10560): small subunit ribosomal protein S5 [K02988]
- rpsF (ACIU1A_07370): small subunit ribosomal protein S6 [K02990]
- rpsG (ACIU1A_10455): small subunit ribosomal protein S7 [K02992]
- rpsH (ACIU1A_10545): small subunit ribosomal protein S8 [K02994]
- rpsI (ACIU1A_08890): small subunit ribosomal protein S9 [K02996]
